A KEGG organism pathway
Organism: Thermococcus argininiproducens (Prokaryotes > Archaea > Methanobacteriota > Thermococcus)
Derived from the reference map by orthology, which does not show that the pathway is active here.

Reactions
L-Threonine => 2-Oxobutanoate. L-Threonine <=> 2-Oxobutanoate + Ammonia (R00996, EC 4.3.1.19). Catalysed by threonine dehydratase: K1720_07620.

Other genes on the map
K1720_10370: pyridoxal phosphate-dependent aminotransferase [K28204; EC 2.6.1.-]

This pathway is Valine, leucine and isoleucine biosynthesis - Thermococcus argininiproducens.
KEGG pathway thei00290
Class: Metabolism > Amino acid metabolism
